AGORA2 Methanomassiliicoccus luminyensis B10: Respiration
Organism: Methanomassiliicoccus luminyensis B10
12 reactions and 4 genes.
Reactions are grouped by the subsystem they have in other AGORA2 strains.

1. ATP synthase (four protons for one ATP), periplasmatic
   ADP [cytoplasm] + 4 proton [periplasm] + hydrogenphosphate [cytoplasm] → ATP [cytoplasm] + Water [cytoplasm] + 3 proton [cytoplasm]

2. cytochrome oxidase bd (ubiquinol-8: 2 protons), periplasmatic
   2 proton [cytoplasm] + 0.5 O2 [cytoplasm] + Ubiquinol-8 [cytoplasm] → Water [cytoplasm] + 2 proton [periplasm] + Ubiquinone-8 [cytoplasm]

3. flavin reductase (NAD), EC 1.5.1.36, 1.5.1.41
   proton + Nicotinamide adenine dinucleotide - reduced + Riboflavin → Nicotinamide adenine dinucleotide + Reduced riboflavin  (cytoplasm)
   Genes: g.223963.CDS.234

4. hydrogenase (ubiquinone-8: 2 protons), periplasmatic
   Hydrogen [cytoplasm] + 2 proton [cytoplasm] + Ubiquinone-8 [cytoplasm] → 2 proton [periplasm] + Ubiquinol-8 [cytoplasm]

5. NADH dehydrogenase (ubiquinone-8 & 3.5 protons), periplasmatic
   4.5 proton [cytoplasm] + Nicotinamide adenine dinucleotide - reduced [cytoplasm] + Ubiquinone-8 [cytoplasm] → 3.5 proton [periplasm] + Nicotinamide adenine dinucleotide [cytoplasm] + Ubiquinol-8 [cytoplasm]

6. NADH dehydrogenase (menaquinone-8 & 2 protons), periplasmatic
   3 proton [cytoplasm] + Menaquinone 8 [cytoplasm] + Nicotinamide adenine dinucleotide - reduced [cytoplasm] → 2 proton [periplasm] + Menaquinol 8 [cytoplasm] + Nicotinamide adenine dinucleotide [cytoplasm]

7. NADH dehydrogenase (demethylmenaquinone-8 & 2.8 protons), periplasmatic
   2-Demethylmenaquinone 8 [cytoplasm] + 3.8 proton [cytoplasm] + Nicotinamide adenine dinucleotide - reduced [cytoplasm] → 2-Demethylmenaquinol 8 [cytoplasm] + 2.8 proton [periplasm] + Nicotinamide adenine dinucleotide [cytoplasm]

8. NADPH Quinone Reductase (Ubiquinone-8), EC 1.6.5.10
   proton + Nicotinamide adenine dinucleotide phosphate - reduced + Ubiquinone-8 → Nicotinamide adenine dinucleotide phosphate + Ubiquinol-8  (cytoplasm)
   Genes: unknown gene and g.223963.CDS.876 and unknown genes

9. NADPH Quinone Reductase (Menaquinone-8), EC 1.6.5.10
   proton + Menaquinone 8 + Nicotinamide adenine dinucleotide phosphate - reduced → Menaquinol 8 + Nicotinamide adenine dinucleotide phosphate  (cytoplasm)
   Genes: unknown genes and g.223963.CDS.876 and unknown genes

10. NADPH Quinone Reductase (2-Demethylmenaquinone-8), EC 1.6.5.10
   2-Demethylmenaquinone 8 + proton + Nicotinamide adenine dinucleotide phosphate - reduced → 2-Demethylmenaquinol 8 + Nicotinamide adenine dinucleotide phosphate  (cytoplasm)
   Genes: unknown genes and g.223963.CDS.876 and unknown gene

11. nitrite Reductase (NADH), EC 1.7.1.15
   5 proton + 3 Nicotinamide adenine dinucleotide - reduced + Nitrite → 2 Water + 3 Nicotinamide adenine dinucleotide + Ammonium  (cytoplasm)
   Genes: g.223963.CDS.1120 or g.223963.CDS.1270

12. Nitrite reductase (NADP), EC 1.7.1.4
   5 proton + 3 Nicotinamide adenine dinucleotide phosphate - reduced + Nitrite → 2 Water + 3 Nicotinamide adenine dinucleotide phosphate + Ammonium  (cytoplasm)
   Genes: g.223963.CDS.1120 or g.223963.CDS.1270

Genes: g.223963.CDS.234, g.223963.CDS.876, g.223963.CDS.1120, g.223963.CDS.1270